IMP biosynthesis via de novo pathway in Paenirhizobium naphthalenivorans

Class: Purine metabolism. Proteins placed by automatic annotation (unreviewed entries).

Sub-pathway: IMP from 5-formamido-1-(5-phospho-D-ribosyl)imidazole-4-carboxamide
Step 1 of 1: IMP cyclohydrolase (EC 3.5.4.10); phosphoribosylaminoimidazolecarboxamide formyltransferase (EC 2.1.2.3). Genes: purH (RNA01_35480, A0A512HMD6)
  IMP + H2O = 5-formamido-1-(5-phospho-D-ribosyl)imidazole-4-carboxamide [RHEA:18445]
  (6R)-10-formyltetrahydrofolate + 5-amino-1-(5-phospho-beta-D-ribosyl)imidazole-4-carboxamide = 5-formamido-1-(5-phospho-D-ribosyl)imidazole-4-carboxamide + (6S)-5,6,7,8-tetrahydrofolate [RHEA:22192]

Sub-pathway: N(1)-(5-phospho-D-ribosyl)glycinamide from 5-phospho-alpha-D-ribose 1-diphosphate
Step 1 of 2: amidophosphoribosyltransferase (EC 2.4.2.14). Genes: purF (RNA01_14540, A0A512HGE8)
  5-phospho-beta-D-ribosylamine + L-glutamate + diphosphate = 5-phospho-alpha-D-ribose 1-diphosphate + L-glutamine + H2O [RHEA:14905]
Step 2 of 2: phosphoribosylamine--glycine ligase (EC 6.3.4.13). Genes: purD (RNA01_10100, A0A512HF54)
  5-phospho-beta-D-ribosylamine + glycine + ATP = N(1)-(5-phospho-beta-D-ribosyl)glycinamide + ADP + phosphate + H(+) [RHEA:17453]

Sub-pathway: N(2)-formyl-N(1)-(5-phospho-D-ribosyl)glycinamide from N(1)-(5-phospho-D-ribosyl)glycinamide (10-formyl THF route)
Step 1 of 1: phosphoribosylglycinamide formyltransferase 1 (EC 2.1.2.2). Genes: purN (RNA01_15100, A0A512HGK3)
  N(1)-(5-phospho-beta-D-ribosyl)glycinamide + (6R)-10-formyltetrahydrofolate = N(2)-formyl-N(1)-(5-phospho-beta-D-ribosyl)glycinamide + (6S)-5,6,7,8-tetrahydrofolate + H(+) [RHEA:15053]

Sub-pathway: 5-amino-1-(5-phospho-D-ribosyl)imidazole from N(2)-formyl-N(1)-(5-phospho-D-ribosyl)glycinamide
Step 1 of 2: phosphoribosylformylglycinamidine synthase (EC 6.3.5.3). Genes: purL (RNA01_01210, A0A512HCK7), purS (RNA01_01270, A0A512HCM3)
  N(2)-formyl-N(1)-(5-phospho-beta-D-ribosyl)glycinamide + L-glutamine + ATP + H2O = 2-formamido-N(1)-(5-O-phospho-beta-D-ribosyl)acetamidine + L-glutamate + ADP + phosphate + H(+) [RHEA:17129]
Step 1 of 2: phosphoribosylformylglycinamidine synthase (EC 6.3.5.3); glutaminase (EC 3.5.1.2). Genes: purQ (RNA01_01260, A0A512HCM1)
  N(2)-formyl-N(1)-(5-phospho-beta-D-ribosyl)glycinamide + L-glutamine + ATP + H2O = 2-formamido-N(1)-(5-O-phospho-beta-D-ribosyl)acetamidine + L-glutamate + ADP + phosphate + H(+) [RHEA:17129]
  L-glutamine + H2O = L-glutamate + NH4(+) [RHEA:15889]
Step 2 of 2: phosphoribosylformylglycinamidine cyclo-ligase (EC 6.3.3.1). Genes: purM (RNA01_15110, A0A512HGJ6)
  2-formamido-N(1)-(5-O-phospho-beta-D-ribosyl)acetamidine + ATP = 5-amino-1-(5-phospho-beta-D-ribosyl)imidazole + ADP + phosphate + H(+) [RHEA:23032]

Sub-pathway: 5-amino-1-(5-phospho-D-ribosyl)imidazole-4-carboxylate from 5-amino-1-(5-phospho-D-ribosyl)imidazole (N5-CAIR route)
Step 1 of 2: 5-(carboxyamino)imidazole ribonucleotide synthase (EC 6.3.4.18). Genes: purK (RNA01_30280, A0A512HKW5)
  5-amino-1-(5-phospho-beta-D-ribosyl)imidazole + hydrogencarbonate + ATP = 5-carboxyamino-1-(5-phospho-D-ribosyl)imidazole + ADP + phosphate + 2 H(+) [RHEA:19317]
Step 2 of 2: 5-(carboxyamino)imidazole ribonucleotide mutase (EC 5.4.99.18). Genes: purE (RNA01_30290, A0A512HKW9)
  5-carboxyamino-1-(5-phospho-D-ribosyl)imidazole + H(+) = 5-amino-1-(5-phospho-D-ribosyl)imidazole-4-carboxylate [RHEA:13193]

Sub-pathway: 5-amino-1-(5-phospho-D-ribosyl)imidazole-4-carboxamide from 5-amino-1-(5-phospho-D-ribosyl)imidazole-4-carboxylate
Step 1 of 2: phosphoribosylaminoimidazolesuccinocarboxamide synthase (EC 6.3.2.6). Genes: purC (RNA01_01280, A0A512HCL6), purC2 (RNA01_38230, A0A512HN70)
  5-amino-1-(5-phospho-D-ribosyl)imidazole-4-carboxylate + L-aspartate + ATP = (2S)-2-[5-amino-1-(5-phospho-beta-D-ribosyl)imidazole-4-carboxamido]succinate + ADP + phosphate + 2 H(+) [RHEA:22628]
Step 2 of 2: adenylosuccinate lyase (EC 4.3.2.2). Genes: purB (RNA01_01340, A0A512HCN2)
  (2S)-2-[5-amino-1-(5-phospho-beta-D-ribosyl)imidazole-4-carboxamido]succinate = 5-amino-1-(5-phospho-beta-D-ribosyl)imidazole-4-carboxamide + fumarate [RHEA:23920]
  N(6)-(1,2-dicarboxyethyl)-AMP = fumarate + AMP [RHEA:16853]

Sub-pathway: formate from 10-formyl-5,6,7,8-tetrahydrofolate
Step 1 of 1: formyltetrahydrofolate deformylase (EC 3.5.1.10). Genes: purU2 (RNA01_21870, A0A512HIH5), purU (RNA01_38390, A0A512HN77)
  (6R)-10-formyltetrahydrofolate + H2O = (6S)-5,6,7,8-tetrahydrofolate + formate + H(+) [RHEA:19833]
